Organism: Sporolactobacillus shoreae. Proteins placed by automatic annotation (unreviewed entries).

Sub-pathway: formate from pyruvate
Step 1 of 1: formate C-acetyltransferase (EC 2.3.1.54). Genes: pflB (E4665_05095, A0A4Z0GQ41)
  formate + acetyl-CoA = pyruvate + CoA [RHEA:11844]

Pathway: pyruvate fermentation (fermentation) in Sporolactobacillus shoreae.
